AGORA2 Enterococcus gallinarum ERR2221342: genome-scale metabolic model of Enterococcus gallinarum ERR2221342 (version 2.01)
AGORA2 reconstructs the metabolism of human-associated microbes: drafts from KBase/ModelSEED refined with the DEMETER pipeline (Heinken et al. 2023, PMID 36658342).

The model has 1126 reactions, 999 metabolites and 850 genes. Metabolites by compartment: cytosol 862, extracellular space 137.

Subsystems (reactions, genes):
- Glycerophospholipid metabolism: 150, 23
- Transport, extracellular: 149, 217
- Exchange/demand reaction: 148, 114
- Fatty acid synthesis: 102, 6
- Nucleotide interconversion: 52, 29
- Cell wall biosynthesis: 48, 27
- Glycolysis/gluconeogenesis: 31, 53
- Pentose phosphate pathway: 28, 26
- Pyrimidine synthesis: 23, 18
- Valine, leucine, and isoleucine metabolism: 20, 12
- Pyruvate metabolism: 18, 26
- Peptide metabolism: 18, 4
- Methionine and cysteine metabolism: 17, 18
- Folate metabolism: 15, 10
- Arginine and proline metabolism: 14, 21
- Aminosugar metabolism: 14, 19
- Ubiquinone and other terpenoid-quinone biosynthesis: 14, 6
- Glycine, serine, alanine, and threonine metabolism: 14, 17
- Reactions with no subsystem: 13, 14
- Purine catabolism: 12, 11
- Starch and sucrose metabolism: 12, 20
- Citric acid cycle: 11, 10
- Purine synthesis: 11, 12
- Terpenoid backbone biosynthesis: 11, 6
- Fructose and mannose metabolism: 11, 18
- Pentose and glucuronate interconversions: 10, 12
- Vitamin B2 metabolism: 10, 9
- NAD metabolism: 10, 8
- CoA synthesis: 8, 8
- Phenylalanine metabolism: 8, 8
- Pyrimidine catabolism: 8, 7
- Alanine and aspartate metabolism: 7, 11
- Galactose metabolism: 7, 18
- Vitamin B12 metabolism: 6, 0
- Lysine metabolism: 6, 4
- Glutamate metabolism: 6, 8
- Plant polysaccharide degradation: 6, 5
- Inositol phosphate metabolism: 5, 4
- Vitamin B6 metabolism: 5, 5
- Cholesterol metabolism: 5, 6
- Squalene and cholesterol synthesis: 5, 5
- Propanoate metabolism: 4, 4
- Urea cycle: 4, 4
- Nucleotide salvage pathway: 4, 4
- Glutathione metabolism: 4, 6
- Histidine metabolism: 4, 4
- Thiamine metabolism: 4, 4
- Unassigned: 4, 9
- Fatty acid oxidation: 3, 6
- Butanoate metabolism: 3, 2
- Glyoxylate and dicarboxylate metabolism: 3, 3
- Tyrosine metabolism: 3, 5
- ROS detoxification: 3, 4
- Benzoate degradation: 2, 3
- Nucleotide sugar metabolism: 2, 2
- Others: 2, 5
- Biotin metabolism: 1, 3
- Heme synthesis: 1, 1
- tRNA Charging: 1, 1
- Tetrahydrobiopterin metabolism: 1, 0
- Biosynthesis of siderophore group nonribosomal peptides: 1, 1
- Oxidative phosphorylation: 1, 1
- Lipoate metabolism: 1, 2
- Lipopolysaccharide biosynthesis: 1, 1
- Sulfur metabolism: 1, 2